Organism: Neohortaea acidophila. Proteins placed by automatic annotation (unreviewed entries).

Sub-pathway: phosphatidylglycerol from CDP-diacylglycerol
Step 1 of 2: CDP-diacylglycerol--glycerol-3-phosphate 1-phosphatidyltransferase (EC 2.7.8.5). Genes: BDY17DRAFT_279218 (A0A6A6PWT8)
  a CDP-1,2-diacyl-sn-glycerol + sn-glycerol 3-phosphate = a 1,2-diacyl-sn-glycero-3-phospho-(1'-sn-glycero-3'-phosphate) + CMP + H(+) [RHEA:12593]

Pathway: phosphatidylglycerol biosynthesis (phospholipid metabolism) in Neohortaea acidophila.
